Gut microbiome atlas model msp_1435: Glyoxylate and dicarboxylate metabolism
Organism: unclassified Clostridiales 2 (metagenomic species pangenome msp_1435)
6 reactions.
The model file names no subsystems; reactions are grouped by the subsystem or pathway that their identifiers have in BiGG, VMH, KEGG or MetaCyc, so a group may be only a fragment of its pathway.

1. 4-Hydroxy-2-oxoglutarate glyoxylate-lyase (rxn00328), EC 4.1.3.16, 4.1.1.3, 4.1.2.14
   4-Hydroxy-2-oxoglutarate -> Pyruvate + Glyoxalate  (cytosol)

2. Formate:NAD+ oxidoreductase (rxn00371), EC 1.2.1.2
   NAD + Formate -> NADH + CO2  (cytosol)

3. glycine synthase (rxn00908), EC 2.1.2.10
   NAD + Glycine + Tetrahydrofolate <-> NADH + CO2 + NH3 + 5-10-Methylenetetrahydrofolate  (cytosol)

4. Glycol:NAD+ oxidoreductase (rxn01305), EC 1.1.1.77
   NAD + 1,2-Ethanediol <-> NADH + H+ + Glycolaldehyde  (cytosol)

5. glycolaldehyde:NAD+ oxidoreductase (rxn00979), EC 1.2.1.21
   H2O + NAD + Glycolaldehyde -> NADH + 2 H+ + Glycolate  (cytosol)

6. (S)-2-Hydroxy-acid:oxygen 2-oxidoreductase (rxn00333), EC 1.1.3.15
   O2 + Glycolate -> H2O2 + Glyoxalate  (cytosol)